One subsystem of EMBL GEMs Mycobacterium intracellulare ATCC 13950, a genome-scale metabolic model of Mycobacterium intracellulare ATCC 13950: 11 reactions and 10 genes.
The model file names no subsystems; reactions are grouped by the subsystem or pathway that their identifiers have in BiGG, VMH, KEGG or MetaCyc, so a group may be only a fragment of its pathway.

reaction | equation | compartment | EC | gene rule | PMID
Folate reductase | Nicotinamide adenine dinucleotide phosphate - reduced + Folate → 7,8-Dihydrofolate + Nicotinamide adenine dinucleotide phosphate | cytosol | 1.5.1.3 | OCU_RS41875 | -
Glycolaldehyde dehydrogenase | Glycolaldehyde + H2O + Nicotinamide adenine dinucleotide → Glycolate + 2 H+ + Nicotinamide adenine dinucleotide - reduced | cytosol | 1.2.1.21 | OCU_RS37545 | -
Glycine Cleavage System | Glycine + Nicotinamide adenine dinucleotide + 5,6,7,8-Tetrahydrofolate → CO2 + 5,10-Methylenetetrahydrofolate + Nicotinamide adenine dinucleotide - reduced + Ammonium | cytosol | 2.1.2.10 | gcvH | -
Methylenetetrahydrofolate dehydrogenase (NADP) | 5,10-Methylenetetrahydrofolate + Nicotinamide adenine dinucleotide phosphate ⇌ 5,10-Methenyltetrahydrofolate + Nicotinamide adenine dinucleotide phosphate - reduced | cytosol | 1.5.1.5 | OCU_RS45290 | -
Methenyltetrahydrofolate cyclohydrolase | H2O + 5,10-Methenyltetrahydrofolate ⇌ 10-Formyltetrahydrofolate + H+ | cytosol | 3.5.4.9 | OCU_RS45290 | -
Tetrahydrofolate aminomethyltransferase | H2O + 5,10-Methenyltetrahydrofolate → 5-Formyltetrahydrofolate + H+ | cytosol | 2.1.2.10 | - | -
Aminomethyltransferase | 5-Formyltetrahydrofolate + H+ → H2O + 5,10-Methenyltetrahydrofolate | cytosol | 2.1.2.10 | gcvT | -
5 formethyltetrahydrofolate cyclo ligase | 5-Formyltetrahydrofolate + ATP → ADP + 5,10-Methenyltetrahydrofolate + Phosphate | cytosol | 6.3.3.2 | OCU_RS29795 | -
Methylenetetrahydrofolate dehydrogenase  NAD | 5,10-Methylenetetrahydrofolate + Nicotinamide adenine dinucleotide → 5,10-Methenyltetrahydrofolate + Nicotinamide adenine dinucleotide - reduced | cytosol | 1.5.1.15 | OCU_RS29035 or OCU_RS45290 | -
2-amino-4-hydroxy-6-hydroxymethyldihydropteridine diphosphokinase | ATP + 2 Amino 4 hydroxy 6 hydroxymethyl 7 8 dihydropteridine → AMP + H+ + 2 Amino 4 hydroxy 6 hydroxymethyl 7 8 dihydropteridine diphosphate | cytosol | - | folK | -
Dihydropteroate synthase | 4-Aminobenzoate + 2 Amino 4 hydroxy 6 hydroxymethyl 7 8 dihydropteridine diphosphate → Dihydropteroate + Diphosphate | cytosol | 2.5.1.15 | WP_009956206.1 or folP | -

Subsystem: Folate Metabolism